Beta-alanine metabolism in Clostridium dakarense FF1
Subsystem of AGORA2 Clostridium dakarense FF1, a genome-scale metabolic model of Clostridium dakarense FF1, version 2.01. It holds 3 reactions and 1 gene.

reaction | equation | compartment | EC | gene rule | PMID
ABUTD: Aminobutyraldehyde Dehydrogenase | 4-Aminobutanal + Water + Nicotinamide adenine dinucleotide -> 4-Aminobutanoate + 2 proton + Nicotinamide adenine dinucleotide - reduced | cytosol | 1.2.1.-, 1.2.1.19, 1.2.1.3 | BN899_RS03745 | -
ABUTR: 4-Aminobutyraldehyde:nad[c]+ oxidoreductase | 4-Aminobutanal + Water + Nicotinamide adenine dinucleotide phosphate <-> 4-Aminobutanoate + 2 proton + Nicotinamide adenine dinucleotide phosphate - reduced | cytosol | 1.2.1.3 | BN899_RS03745 | -
BAMPPALDOX: Beta-Aminopropion Aldehyde:NAD+ Oxidoreductase | beta-Aminopropion aldehyde + Water + Nicotinamide adenine dinucleotide -> beta-alanine + 2 proton + Nicotinamide adenine dinucleotide - reduced | cytosol | - | BN899_RS03745 | -